Organism: Parafrankia irregularis. Proteins placed by automatic annotation (unreviewed entries).

Sub-pathway: AMP from ADP
Step 1 of 1: adenylate kinase (EC 2.7.4.3). Genes: adk (Ga0074812_102335, A0A0S4QFK0), adk (Ga0074812_106225, A0A0S4QLM6), adk (Ga0074812_12153, A0A0S4QSU7)
  AMP + ATP = 2 ADP [RHEA:12973]

Sub-pathway: AMP from adenine
Step 1 of 1: adenine phosphoribosyltransferase (EC 2.4.2.7). Genes: apt (Ga0074812_10626, A0A0S4QJS6)
  AMP + diphosphate = 5-phospho-alpha-D-ribose 1-diphosphate + adenine [RHEA:16609]

Pathway: AMP biosynthesis via salvage pathway (purine metabolism) in Parafrankia irregularis.
